A KEGG organism pathway
Organism: Tatumella sp. TA1 (Prokaryotes > Bacteria > Enterobacteria > Tatumella)
The steps and any description are KEGG's general ones. This genome's genes are matched to them by orthology.
Only part of this genome's gene assignments is listed here.

[Reaction sequence 1 (genes listed for only part of it)]
1) Phenylacetic acid => Phenylacetyl-CoA. ATP + Phenylacetic acid + CoA <=> AMP + Diphosphate + Phenylacetyl-CoA (R02539, EC 6.2.1.30). Catalysed by phenylacetate-CoA ligase: paaF (EFZ10_15605).
2) Phenylacetyl-CoA => 2-(1,2-Epoxy-1,2-dihydrophenyl)acetyl-CoA. Phenylacetyl-CoA + Oxygen + NADPH + H+ <=> 2-(1,2-Epoxy-1,2-dihydrophenyl)acetyl-CoA + H2O + NADP+ (R09838, EC 1.14.13.149). Catalysed by ring-1,2-phenylacetyl-CoA epoxidase subunit PaaB: EFZ10_15645; ring-1,2-phenylacetyl-CoA epoxidase subunit PaaC: paaI (EFZ10_15640); ring-1,2-phenylacetyl-CoA epoxidase subunit PaaD: paaJ (EFZ10_15635); ring-1,2-phenylacetyl-CoA epoxidase subunit PaaE: paaK (EFZ10_15630).
3) 2-(1,2-Epoxy-1,2-dihydrophenyl)acetyl-CoA <=> 2-Oxepin-2(3H)-ylideneacetyl-CoA (R09837, EC 5.3.3.18). Catalysed by 2-(1,2-epoxy-1,2-dihydrophenyl)acetyl-CoA isomerase: paaB (EFZ10_15620).
4) 2-Oxepin-2(3H)-ylideneacetyl-CoA => 3-Oxo-5,6-dehydrosuberyl-CoA semialdehyde. 2-Oxepin-2(3H)-ylideneacetyl-CoA + H2O <=> 3-Oxo-5,6-dehydrosuberyl-CoA semialdehyde (R09836, EC 3.3.2.12). Catalysed by oxepin-CoA hydrolase / 3-oxo-5,6-dehydrosuberyl-CoA semialdehyde dehydrogenase: paaZ (EFZ10_15655).
5) 3-Oxo-5,6-dehydrosuberyl-CoA semialdehyde => 3-Oxo-5,6-dehydrosuberyl-CoA. 3-Oxo-5,6-dehydrosuberyl-CoA semialdehyde + NADP+ + H2O <=> 3-Oxo-5,6-dehydrosuberyl-CoA + NADPH + H+ (R09820, EC 1.2.1.91). Catalysed by oxepin-CoA hydrolase / 3-oxo-5,6-dehydrosuberyl-CoA semialdehyde dehydrogenase: paaZ.
6) 3-Oxo-5,6-dehydrosuberyl-CoA => 5-Carboxy-2-pentenoyl-CoA. 3-Oxo-5,6-dehydrosuberyl-CoA + CoA <=> 5-Carboxy-2-pentenoyl-CoA + Acetyl-CoA (R09839, EC 2.3.1.223). Catalysed by 3-oxo-5,6-didehydrosuberyl-CoA/3-oxoadipyl-CoA thiolase: pcaF (EFZ10_15610); 2-(1,2-epoxy-1,2-dihydrophenyl)acetyl-CoA isomerase: paaB.
7) 5-Carboxy-2-pentenoyl-CoA => (3S)-3-Hydroxyadipyl-CoA. Reaction R06942.
8) (3S)-3-Hydroxyadipyl-CoA => 3-Oxoadipyl-CoA. (3S)-3-Hydroxyadipyl-CoA + NAD+ <=> 3-Oxoadipyl-CoA + NADH + H+ (R06941, EC 1.1.1.157). Catalysed by 3-hydroxybutyryl-CoA dehydrogenase: EFZ10_15615.
9) 3-Oxoadipyl-CoA => Succinyl-CoA. Succinyl-CoA + Acetyl-CoA <=> CoA + 3-Oxoadipyl-CoA (R00829, EC 2.3.1.174). Catalysed by 3-oxo-5,6-didehydrosuberyl-CoA/3-oxoadipyl-CoA thiolase: pcaF.

[Further reactions]
  Phenylpyruvate <=> L-Phenylalanine. L-Phenylalanine + 2-Oxoglutarate <=> Phenylpyruvate + L-Glutamate (R00694, EC 2.6.1.1). Catalysed by aspartate aminotransferase: EFZ10_05180.

Name of this pathway: Phenylalanine metabolism - Tatumella sp. TA1
KEGG pathway tatu00360
Class: Metabolism > Amino acid metabolism
